MapMan bin: Cell cycle organisation > mitosis and meiosis > meiotic recombination > meiotic crossover > class II interference-insensitive crossover pathway > MUS81-dependent pathway
Species: Brachypodium distachyon
Database: MapMan bin assignment (PLAZA 5.0)
Identifier: 13.3.5.5.2.1
Parent bin: Cell cycle organisation > mitosis and meiosis > meiotic recombination > meiotic crossover > class II interference-insensitive crossover pathway
Child terms with annotated genes: Cell cycle organisation > mitosis and meiosis > meiotic recombination > meiotic crossover > class II interference-insensitive crossover pathway > MUS81-dependent pathway > MUS81-EME1 Holliday junction cleavage heterodimer (5)

Cell cycle organisation > mitosis and meiosis > meiotic recombination > meiotic crossover > class II interference-insensitive crossover pathway > MUS81-dependent pathway > MUS81-EME1 Holliday junction cleavage heterodimer (5):
- LOC100834151 (crossover junction endonuclease EME1)
- LOC100833052 (crossover junction endonuclease MUS81)
- LOC100834452 (crossover junction endonuclease EME1)
- LOC100844668 (crossover junction endonuclease MUS81)
- LOC100829380 (crossover junction endonuclease MUS81)
